Lipoate biosynthesis in Candidatus Hamiltonella defensa Bemisia tabaci MEAM1

Genome GCF_002285855.1 (Gammaproteobacteria); 2 of 3 orthologous groups present.

- LipA, Lipoate synthase (COG0320; EC 2.8.1.8): BA171_RS07315 (WP_040056076.1, 326 aa)
- LipB, Lipoate-protein ligase B (COG0321; EC 2.3.1.181): BA171_RS07320 (WP_102135304.1, 227 aa)
Not found in this genome: LplA (COG0095)
